A KEGG organism pathway
Organism: Lentilactobacillus kefiri (Prokaryotes > Bacteria > Bacilli > Lentilactobacillus)
Derived from the reference map by orthology, which does not show that the pathway is active here.

[Reaction sequence 1]
Step 1: D-Glucuronate <=> D-Fructuronate (R01482, EC 5.3.1.12). Catalysed by glucuronate isomerase: DNL43_05410, DNL43_06825.
Step 2: D-Fructuronate <=> D-Mannonate. D-Mannonate + NAD+ <=> D-Fructuronate + NADH + H+ (R02454, EC 1.1.1.57). Catalysed by fructuronate reductase: DNL43_06820.
Step 3: D-Mannonate <=> 2-Dehydro-3-deoxy-D-gluconate. D-Mannonate <=> 2-Dehydro-3-deoxy-D-gluconate + H2O (R05606, EC 4.2.1.8). Catalysed by mannonate dehydratase: uxuA (DNL43_02245).
Step 4: 2-Dehydro-3-deoxy-D-gluconate <=> 2-Dehydro-3-deoxy-6-phospho-D-gluconate. ATP + 2-Dehydro-3-deoxy-D-gluconate <=> ADP + 2-Dehydro-3-deoxy-6-phospho-D-gluconate (R01541, EC 2.7.1.45). Catalysed by 2-dehydro-3-deoxygluconokinase: DNL43_02145, DNL43_05235.
Step 5: 2-Dehydro-3-deoxy-6-phospho-D-gluconate <=> Pyruvate + D-Glyceraldehyde 3-phosphate. 2-Dehydro-3-deoxy-6-phospho-D-gluconate <=> D-Glyceraldehyde 3-phosphate + Pyruvate (R05605, EC 4.1.2.14). Catalysed by 2-dehydro-3-deoxyphosphogluconate aldolase / (4S)-4-hydroxy-2-oxoglutarate aldolase: DNL43_05250.

[Further reactions]
  beta-D-Glucuronoside => D-Glucuronate. H2O + beta-D-Glucuronoside <=> D-Glucuronate + Alcohol (R01478, EC 3.2.1.31). Catalysed by beta-glucuronidase: DNL43_07890.
  D-Glucose 1-phosphate => UDP-glucose. UTP + D-Glucose 1-phosphate <=> Diphosphate + UDP-glucose (R00289, EC 2.7.7.9). Catalysed by UTP--glucose-1-phosphate uridylyltransferase: galU (DNL43_11160).
  D-Galacturonate <=> D-Tagaturonate (R01983, EC 5.3.1.12). Catalysed by glucuronate isomerase: DNL43_05410, DNL43_06825.
  L-Gulonate <=> D-Fructuronate. L-Gulonate + NAD+ <=> D-Fructuronate + NADH + H+ (R10848, EC 1.1.1.380). Catalysed by L-gulonate 5-dehydrogenase: DNL43_04210.
  D-Tagaturonate <=> D-Fructuronate (R11624, EC 5.1.2.7). Catalysed by tagaturonate epimerase: DNL43_05405.
  D-Ribulose 5-phosphate <=> D-Xylulose 5-phosphate (R01529, EC 5.1.3.1). Catalysed by ribulose-phosphate 3-epimerase: DNL43_10150.
  L-Arabinose <=> L-Ribulose (R01761, EC 5.3.1.4). Catalysed by L-arabinose isomerase: DNL43_06865.
  L-Ribulose 5-phosphate <=> D-Xylulose 5-phosphate (R05850, EC 5.1.3.4). Catalysed by L-ribulose-5-phosphate 4-epimerase: araD (DNL43_03120).

Name of this pathway: Pentose and glucuronate interconversions - Lentilactobacillus kefiri
KEGG pathway lkf00040
Class: Metabolism > Carbohydrate metabolism

[Modules complete in this genome]
  Glucuronate degradation, glucuronate => pyruvate + glyceraldehyde-3P (M00061)
